MapMan bin: RNA biosynthesis > RNA polymerase II-dependent transcription > transcription co-activation > MEDIATOR complex > head module > component MED28
Species: Ananas comosus
Database: MapMan bin assignment (PLAZA 5.0)
Identifier: 15.3.4.4.1.9
Parent bin: RNA biosynthesis > RNA polymerase II-dependent transcription > transcription co-activation > MEDIATOR complex > head module

Genes assigned to this bin (1):
- LOC109727768 (mediator of RNA polymerase II transcription subunit 28)
